Organism: Schistosoma japonicum. Proteins placed by automatic annotation (unreviewed entries).

Other members. Genes: EWB00_007975 (A0A4Z2CS17)

Pathway: protein sumoylation (protein modification) in Schistosoma japonicum.
